One subsystem of AGORA2 Clostridium celatum DSM 1785, a genome-scale metabolic model of Clostridium celatum DSM 1785, version 2.01: 5 reactions and 6 genes.

reaction | equation | compartment | EC | gene rule | PMID
Coproporphyrinogen Oxidase (O2 Required) | Coproporphyrinogen III + 2 H+ + O2 -> 2 CO2 + 2 H2O + Protoporphyrinogen IX | cytosol | 1.3.3.3 | g.32222.CDS.3020 or g.32222.CDS.3131 | -
glutamate-1-semialdehyde aminotransferase | L-Glutamate 1-semialdehyde <-> 5-Amino-4-oxopentanoate | cytosol | 5.4.3.8 | g.32222.CDS.2840 | -
Porphobilinogen Synthase | 2 5-Amino-4-oxopentanoate -> 2 H2O + H+ + Porphobilinogen | cytosol | 4.2.1.24 | g.32222.CDS.2134 | -
Hydroxymethylbilane Synthase | H2O + 4 Porphobilinogen -> Hydroxymethylbilane + 4 Ammonium | cytosol | 2.5.1.61, 4.3.1.8 | g.32222.CDS.2241 | -
Uroporphyrinogen-Iii Synthase | Hydroxymethylbilane -> H2O + Uroporphyrinogen III | cytosol | 4.2.1.75 | g.32222.CDS.2010 | -

Genes: g.32222.CDS.3020, g.32222.CDS.3131, g.32222.CDS.2840, g.32222.CDS.2241, g.32222.CDS.2134, g.32222.CDS.2010

Subsystem: Heme synthesis